Fatty acid biosynthesis in Weissella koreensis

Class: Lipid metabolism. Proteins placed by automatic annotation (unreviewed entries).

Other members. Genes: acpP (FY536_00585, A0A7H1MK71)
